Malonyl-CoA biosynthesis in Silvanigrella paludirubra

Class: Lipid metabolism. Proteins placed by automatic annotation (unreviewed entries).

Sub-pathway: malonyl-CoA from acetyl-CoA
Step 1 of 1: biotin carboxylase (EC 6.3.4.14). Genes: accC (GCL60_14170, A0A6N6VV67), accC (GCL60_02110, A0A6N6VXD6)
  N(6)-biotinyl-L-lysyl-[protein] + hydrogencarbonate + ATP = N(6)-carboxybiotinyl-L-lysyl-[protein] + ADP + phosphate + H(+) [RHEA:13501]
Step 1 of 1: acetyl-CoA carboxytransferase (EC 2.1.3.15). Genes: accD (GCL60_09370, A0A6N6VX50), accA (GCL60_08215, A0A6N6VXQ4)
  N(6)-carboxybiotinyl-L-lysyl-[protein] + acetyl-CoA = N(6)-biotinyl-L-lysyl-[protein] + malonyl-CoA [RHEA:54728]
